Pyrimidine metabolism - Citrobacter werkmanii
KEGG pathway cwe00240
Organism: Citrobacter werkmanii (Prokaryotes > Bacteria > Enterobacteria > Citrobacter)
Projected from a reference pathway through KEGG orthologs, so not all of it need apply to this organism.
Class: Metabolism > Nucleotide metabolism

[De novo pyrimidine biosynthesis, glutamine (+ PRPP) => UMP (module M00051, complete in this genome)]
Step 1: L-Glutamine => Carbamoyl phosphate. 2 ATP + L-Glutamine + HCO3- + H2O <=> 2 ADP + Orthophosphate + L-Glutamate + Carbamoyl phosphate (R00575, EC 6.3.5.5). Catalysed by carbamoyl-phosphate synthase large subunit: carB (CO701_18245); carbamoyl-phosphate synthase small subunit: CO701_18250.
Step 2: Carbamoyl phosphate => N-Carbamoyl-L-aspartate. Carbamoyl phosphate + L-Aspartate <=> Orthophosphate + N-Carbamoyl-L-aspartate (R01397, EC 2.1.3.2). Catalysed by aspartate carbamoyltransferase catalytic subunit: CO701_19125; aspartate carbamoyltransferase regulatory subunit: CO701_19130.
Step 3: N-Carbamoyl-L-aspartate <=> (S)-Dihydroorotate. (S)-Dihydroorotate + H2O <=> N-Carbamoyl-L-aspartate (R01993, EC 3.5.2.3). Catalysed by dihydroorotase: CO701_13540, CO701_19215.
Step 4: (S)-Dihydroorotate <=> Orotate. (S)-Dihydroorotate + Quinone <=> Orotate + Hydroquinone (R01868, EC 1.3.5.2). Catalysed by dihydroorotate dehydrogenase: CO701_14155.
Step 5: Orotate + 5-Phospho-alpha-D-ribose 1-diphosphate <=> Orotidine 5'-phosphate. Orotidine 5'-phosphate + Diphosphate <=> Orotate + 5-Phospho-alpha-D-ribose 1-diphosphate (R01870, EC 2.4.2.10). Catalysed by orotate phosphoribosyltransferase: CO701_22610.
Step 6: Orotidine 5'-phosphate => UMP. Orotidine 5'-phosphate <=> UMP + CO2 (R00965, EC 4.1.1.23). Catalysed by orotidine-5'-phosphate decarboxylase: CO701_09075.

[Pyrimidine deoxyribonucleotide biosynthesis, UDP => dTTP (module M00938, complete in this genome)]
Step 1: UDP => dUDP. dUDP + Thioredoxin disulfide + H2O <=> Thioredoxin + UDP (R02018, EC 1.17.4.1). Catalysed by ribonucleoside-diphosphate reductase alpha chain: CO701_06690, CO701_04100; ribonucleoside-diphosphate reductase beta chain: CO701_06685, nrdF (CO701_04095).
Step 2: dUDP <=> dUTP. ATP + dUDP <=> ADP + dUTP (R02331, EC 2.7.4.6). Catalysed by nucleoside-diphosphate kinase: CO701_05310.
Step 3: dUTP => dUMP. dUTP + H2O <=> dUMP + Diphosphate (R02100, EC 3.6.1.23). Catalysed by dUTP diphosphatase: CO701_22625.
Step 4: dUMP => dTMP. dUMP + 5,10-Methylenetetrahydrofolate <=> Dihydrofolate + dTMP (R02101, EC 2.1.1.45). Catalysed by thymidylate synthase: CO701_03200.
Step 5: dTMP => dTDP. ATP + dTMP <=> ADP + dTDP (R02094, EC 2.7.4.9). Catalysed by dTMP kinase: CO701_13345.
Step 6: dTDP <=> dTTP. ATP + dTDP <=> ADP + dTTP (R02093, EC 2.7.4.6). Catalysed by nucleoside-diphosphate kinase: CO701_05310.

[Pyrimidine ribonucleotide biosynthesis, UMP => UDP/UTP,CDP/CTP (module M00052, complete in this genome)]
Step 1: UMP <=> UDP. ATP + UMP <=> ADP + UDP (R00158, EC 2.7.4.22). Catalysed by uridylate kinase: CO701_17575.
Step 2: UDP <=> UTP. ATP + UDP <=> ADP + UTP (R00156, EC 2.7.4.6). Catalysed by nucleoside-diphosphate kinase: CO701_05310.
Step 3: UTP => CTP. ATP + UTP + Ammonia <=> ADP + Orthophosphate + CTP (R00571, EC 6.3.4.2). Catalysed by CTP synthase: pyrG (CO701_03500). Alternatively: ATP + UTP + L-Glutamine + H2O <=> ADP + Orthophosphate + CTP + L-Glutamate (R00573, EC 6.3.4.2). Catalysed by CTP synthase: pyrG.
Step 4: CTP <=> CDP. ATP + CDP <=> ADP + CTP (R00570, EC 2.7.4.6). Catalysed by nucleoside-diphosphate kinase: CO701_05310.

[Deoxyribonucleotide biosynthesis, ADP/GDP/CDP/UDP => dATP/dGTP/dCTP/dUTP (module M00053, complete in this genome)]
Step 1: ADP => dADP. dADP + Thioredoxin disulfide + H2O <=> Thioredoxin + ADP (R02017, EC 1.17.4.1). Catalysed by ribonucleoside-diphosphate reductase alpha chain: CO701_06690, CO701_04100; ribonucleoside-diphosphate reductase beta chain: CO701_06685, nrdF.
Step 2: dADP => dATP. ATP + dADP <=> ADP + dATP (R01137, EC 2.7.4.6). Catalysed by nucleoside-diphosphate kinase: CO701_05310.
Step 3: New starting compound: GDP => dGDP. dGDP + Thioredoxin disulfide + H2O <=> GDP + Thioredoxin (R02019, EC 1.17.4.1). Catalysed by ribonucleoside-diphosphate reductase alpha chain: CO701_06690, CO701_04100; ribonucleoside-diphosphate reductase beta chain: CO701_06685, nrdF.
Step 4: dGDP => dGTP. ATP + dGDP <=> ADP + dGTP (R01857, EC 2.7.4.6). Catalysed by nucleoside-diphosphate kinase: CO701_05310.
Step 5: New starting compound: CDP => dCDP. dCDP + Thioredoxin disulfide + H2O <=> Thioredoxin + CDP (R02024, EC 1.17.4.1). Catalysed by ribonucleoside-diphosphate reductase alpha chain: CO701_06690, CO701_04100; ribonucleoside-diphosphate reductase beta chain: CO701_06685, nrdF.
Step 6: dCDP <=> dCTP. ATP + dCDP <=> ADP + dCTP (R02326, EC 2.7.4.6). Catalysed by nucleoside-diphosphate kinase: CO701_05310.
Step 7: New starting compound: UDP => dUDP. Reaction R02018 (CO701_06690, CO701_04100, CO701_06685, nrdF), as in step 1 of module M00938.
Step 8: dUDP <=> dUTP. Reaction R02331 (CO701_05310), as in step 2 of module M00938.

[Further reactions]
* Uracil <=> 5,6-Dihydrouracil. 5,6-Dihydrouracil + NAD+ <=> Uracil + NADH + H+ (R00977, EC 1.3.1.1). Catalysed by dihydropyrimidine dehydrogenase (NAD+) subunit PreT: CO701_07155; dihydropyrimidine dehydrogenase (NAD+) subunit PreA: CO701_07150.
* Thymine <=> (R)-5,6-Dihydrothymine. (R)-5,6-Dihydrothymine + NAD+ <=> Thymine + NADH + H+ (R11026, EC 1.3.1.1). Catalysed by dihydropyrimidine dehydrogenase (NAD+) subunit PreT: CO701_07155; dihydropyrimidine dehydrogenase (NAD+) subunit PreA: CO701_07150.
* 3-Oxopropanoate => 3-Hydroxypropanoate. 3-Hydroxypropanoate + NADP+ <=> 3-Oxopropanoate + NADPH + H+ (R09289, EC 1.1.1.-). Catalysed by 3-hydroxy acid dehydrogenase / malonic semialdehyde reductase: CO701_10645.
* Uracil => UMP. UMP + Diphosphate <=> Uracil + 5-Phospho-alpha-D-ribose 1-diphosphate (R00966, EC 2.4.2.9). Catalysed by uracil phosphoribosyltransferase: CO701_05420.
* UMP => Uridine. UMP + H2O <=> Uridine + Orthophosphate (R00963, EC 3.1.3.5, 3.1.3.-). Catalysed by 5'-nucleotidase: CO701_15450; 5'/3'-nucleotidase: CO701_03605; pyrimidine 5'-nucleotidase: CO701_18560; 5'-nucleotidase / UDP-sugar diphosphatase: ushA (CO701_16290).
* Uridine => UMP. ATP + Uridine <=> ADP + UMP (R00964, EC 2.7.1.48). Catalysed by uridine kinase: CO701_07635.
* Uracil <=> Pseudouridine 5'-phosphate. Uracil + D-Ribose 5-phosphate <=> Pseudouridine 5'-phosphate + H2O (R01055, EC 4.2.1.70). Catalysed by pseudouridylate synthase: CO701_07070.
* UMP => Uracil. UMP + H2O <=> Uracil + D-Ribose 5-phosphate (R12955, EC 3.2.2.10). Catalysed by pyrimidine/purine-5'-nucleotide nucleosidase: CO701_03420.
* Uridine => UMP. UTP + Uridine <=> UDP + UMP (R00967). Catalysed by uridine kinase: CO701_07635.
* Uridine => UMP. GTP + Uridine <=> GDP + UMP (R00968, EC 2.7.1.48). Catalysed by uridine kinase: CO701_07635.
* Uridine => UMP. ITP + Uridine <=> IDP + UMP (R00970). Catalysed by uridine kinase: CO701_07635.
* Uridine => Uracil. Uridine + H2O <=> Uracil + D-Ribose (R01080, EC 3.2.2.3, 3.2.2.8). Catalysed by pyrimidine-specific ribonucleoside hydrolase: CO701_15555; non-specific riboncleoside hydrolase: CO701_18270.
* Uridine <=> Uracil. Uridine + Orthophosphate <=> Uracil + alpha-D-Ribose 1-phosphate (R01876, EC 2.4.2.2, 2.4.2.3). Catalysed by uridine phosphorylase: CO701_21610; purine/pyrimidine-nucleoside phosphorylase: CO701_16785.
* Uridine => UMP. dGTP + Uridine <=> dGDP + UMP (R01880). Catalysed by uridine kinase: CO701_07635.
* Uridine => UMP. dTTP + Uridine <=> dTDP + UMP (R02097). Catalysed by uridine kinase: CO701_07635.
* Uridine => UMP. dCTP + Uridine <=> dCDP + UMP (R02327). Catalysed by uridine kinase: CO701_07635.
* Uridine => UMP. dUTP + Uridine <=> dUDP + UMP (R02332). Catalysed by uridine kinase: CO701_07635.
* dUMP => dUDP. ATP + dUMP <=> ADP + dUDP (R02098, EC 2.7.4.9). Catalysed by dTMP kinase: CO701_13345.
* dUMP => Deoxyuridine. dUMP + H2O <=> Deoxyuridine + Orthophosphate (R02102, EC 3.1.3.5, 3.1.3.89, 3.1.3.-). Catalysed by 5'-nucleotidase: CO701_15450; 5'/3'-nucleotidase: CO701_03605; 5'-nucleotidase: CO701_12450; 5'-deoxynucleotidase: CO701_06460; pyrimidine 5'-nucleotidase: CO701_18560; 5'-nucleotidase / UDP-sugar diphosphatase: ushA.
* Deoxyuridine => dUMP. ATP + Deoxyuridine <=> ADP + dUMP (R02099, EC 2.7.1.21). Catalysed by thymidine kinase: CO701_08860.
* Deoxyuridine <=> Uracil. Deoxyuridine + Orthophosphate <=> Uracil + 2-Deoxy-D-ribose 1-phosphate (R02484, EC 2.4.2.3, 2.4.2.4). Catalysed by uridine phosphorylase: CO701_21610; thymidine phosphorylase: deoA (CO701_18515).
* dTMP => Thymidine. dTMP + H2O <=> Thymidine + Orthophosphate (R01569, EC 3.1.3.5, 3.1.3.89, 3.1.3.-). Catalysed by 5'-nucleotidase: CO701_15450; 5'/3'-nucleotidase: CO701_03605; 5'-nucleotidase: CO701_12450; 5'-deoxynucleotidase: CO701_06460; pyrimidine 5'-nucleotidase: CO701_18560; 5'-nucleotidase / UDP-sugar diphosphatase: ushA.
* Thymidine => dTMP. ATP + Thymidine <=> ADP + dTMP (R01567, EC 2.7.1.21). Catalysed by thymidine kinase: CO701_08860.
* dTMP => Thymine. dTMP + H2O <=> Thymine + 2-Deoxy-D-ribose 1-phosphate (R12956, EC 3.2.2.10). Catalysed by pyrimidine/purine-5'-nucleotide nucleosidase: CO701_03420.
* Thymidine <=> Thymine + 2-Deoxy-D-ribose 1-phosphate. Thymidine + Orthophosphate <=> Thymine + 2-Deoxy-D-ribose 1-phosphate (R01570, EC 2.4.2.2, 2.4.2.4). Catalysed by thymidine phosphorylase: deoA; purine/pyrimidine-nucleoside phosphorylase: CO701_16785.
* dTTP => dTMP. dTTP + H2O <=> dTMP + Diphosphate (R11323, EC 3.6.1.9, 3.6.1.-). Catalysed by nucleoside triphosphate diphosphatase: CO701_03495; nucleoside triphosphate pyrophosphatase: CO701_00275.
* UTP => UMP. UTP + H2O <=> UMP + Diphosphate (R00662, EC 3.6.1.9, 3.6.1.-). Catalysed by nucleoside triphosphate diphosphatase: CO701_03495; nucleoside triphosphate pyrophosphatase: CO701_00275; UTP pyrophosphatase: CO701_01020.
* UTP => dUTP. UTP + Formate <=> dUTP + CO2 + H2O (R11635, EC 1.1.98.6). Catalysed by ribonucleoside-triphosphate reductase (formate): CO701_19180.
* CTP => CMP. CTP + H2O <=> CMP + Diphosphate (R00515, EC 3.6.1.65, 3.6.1.9, 3.6.1.-). Catalysed by nucleoside triphosphate diphosphatase: CO701_03495; nucleoside triphosphate pyrophosphatase: CO701_00275; (d)CTP diphosphatase: CO701_11820.
* CMP => Cytosine. CMP + H2O <=> Cytosine + D-Ribose 5-phosphate (R00510, EC 3.2.2.10). Catalysed by pyrimidine/purine-5'-nucleotide nucleosidase: CO701_03420.
* Cytosine => Uracil. Cytosine + H2O <=> Uracil + Ammonia (R00974, EC 3.5.4.1). Catalysed by cytosine/creatinine deaminase: CO701_00410.
* Cytosine <=> Cytidine. Cytidine + Orthophosphate <=> Cytosine + alpha-D-Ribose 1-phosphate (R02296, EC 2.4.2.2). Catalysed by purine/pyrimidine-nucleoside phosphorylase: CO701_16785.
* Cytidine => CMP. ATP + Cytidine <=> ADP + CMP (R00513, EC 2.7.1.48). Catalysed by uridine kinase: CO701_07635.
* CMP => Cytidine. CMP + H2O <=> Cytidine + Orthophosphate (R00511, EC 3.1.3.5, 3.1.3.-). Catalysed by 5'-nucleotidase: CO701_15450; 5'/3'-nucleotidase: CO701_03605; pyrimidine 5'-nucleotidase: CO701_18560; 5'-nucleotidase / UDP-sugar diphosphatase: ushA.
* Cytidine => CMP. UTP + Cytidine <=> UDP + CMP (R00516). Catalysed by uridine kinase: CO701_07635.
* CMP <=> CDP. ATP + CMP <=> ADP + CDP (R00512, EC 2.7.4.25). Catalysed by CMP/dCMP kinase: cmk (CO701_14310).
* dCTP => dCMP. dCTP + H2O <=> dCMP + Diphosphate (R01668, EC 3.6.1.65). Catalysed by (d)CTP diphosphatase: CO701_11820.
* dCMP => Deoxycytidine. dCMP + H2O <=> Deoxycytidine + Orthophosphate (R01664, EC 3.1.3.5, 3.1.3.89, 3.1.3.-). Catalysed by 5'-nucleotidase: CO701_15450; 5'/3'-nucleotidase: CO701_03605; 5'-nucleotidase: CO701_12450; 5'-deoxynucleotidase: CO701_06460; pyrimidine 5'-nucleotidase: CO701_18560; 5'-nucleotidase / UDP-sugar diphosphatase: ushA.
* dCMP <=> dCDP. ATP + dCMP <=> ADP + dCDP (R01665, EC 2.7.4.25). Catalysed by CMP/dCMP kinase: cmk.
* 2'-Deoxy-5-hydroxymethylcytidine-5'-diphosphate => 2'-Deoxy-5-hydroxymethylcytidine-5'-triphosphate. 2'-Deoxy-5-hydroxymethylcytidine-5'-diphosphate + ATP <=> 2'-Deoxy-5-hydroxymethylcytidine-5'-triphosphate + ADP (R00139, EC 2.7.4.6). Catalysed by nucleoside-diphosphate kinase: CO701_05310.
* Deoxycytidine => Deoxyuridine. Deoxycytidine + H2O <=> Deoxyuridine + Ammonia (R02485, EC 3.5.4.5). Catalysed by cytidine deaminase: CO701_07170.
* dCTP => dUTP. dCTP + H2O <=> dUTP + Ammonia (R02325, EC 3.5.4.13). Catalysed by dCTP deaminase: CO701_07640.
* Cytidine => CMP. GTP + Cytidine <=> GDP + CMP (R00517, EC 2.7.1.48). Catalysed by uridine kinase: CO701_07635.
* Cytidine => CMP. dATP + Cytidine <=> dADP + CMP (R01548). Catalysed by uridine kinase: CO701_07635.
* Cytidine => Uridine. Cytidine + H2O <=> Uridine + Ammonia (R01878, EC 3.5.4.5). Catalysed by cytidine deaminase: CO701_07170.
* Cytidine => CMP. dGTP + Cytidine <=> dGDP + CMP (R02091). Catalysed by uridine kinase: CO701_07635.
* Cytidine => Cytosine. Cytidine + H2O <=> Cytosine + D-Ribose (R02137, EC 3.2.2.8). Catalysed by pyrimidine-specific ribonucleoside hydrolase: CO701_15555; non-specific riboncleoside hydrolase: CO701_18270.
* Cytidine => CMP. dCTP + Cytidine <=> dCDP + CMP (R02371). Catalysed by uridine kinase: CO701_07635.
* Cytidine => CMP. dUTP + Cytidine <=> dUDP + CMP (R02372). Catalysed by uridine kinase: CO701_07635.
* CTP => dCTP. CTP + Formate <=> dCTP + CO2 + H2O (R11636, EC 1.1.98.6). Catalysed by ribonucleoside-triphosphate reductase (formate): CO701_19180.
* 5-Methylcytosine => Thymine. 5-Methylcytosine + H2O <=> Thymine + Ammonia (R01411, EC 3.5.4.1). Catalysed by cytosine/creatinine deaminase: CO701_00410.
* Pseudouridine => Pseudouridine 5'-phosphate. ATP + Pseudouridine <=> ADP + Pseudouridine 5'-phosphate (R03315, EC 2.7.1.83). Catalysed by pseudouridine kinase: CO701_07065.
* 2',3'-Cyclic UMP => 3'-UMP. 2',3'-Cyclic UMP + H2O <=> 3'-UMP (R03538, EC 3.1.4.16). Catalysed by 2',3'-cyclic-nucleotide 2'-phosphodiesterase / 3'-nucleotidase: cpdB (CO701_19400).
* 3'-UMP => Uridine. 3'-UMP + H2O <=> Uridine + Orthophosphate (R01877, EC 3.1.3.6). Catalysed by 2',3'-cyclic-nucleotide 2'-phosphodiesterase / 3'-nucleotidase: cpdB; 5'/3'-nucleotidase: CO701_03605.
* 2',3'-Cyclic CMP => 3'-CMP. 2',3'-Cyclic CMP + H2O <=> 3'-CMP (R03929, EC 3.1.4.16). Catalysed by 2',3'-cyclic-nucleotide 2'-phosphodiesterase / 3'-nucleotidase: cpdB.
* 3'-CMP => Cytidine. 3'-CMP + H2O <=> Cytidine + Orthophosphate (R02370, EC 3.1.3.6). Catalysed by 2',3'-cyclic-nucleotide 2'-phosphodiesterase / 3'-nucleotidase: cpdB; 5'/3'-nucleotidase: CO701_03605.

[Modules complete in this genome]
* De novo pyrimidine biosynthesis, glutamine (+ PRPP) => UMP (M00051)
* Pyrimidine ribonucleotide biosynthesis, UMP => UDP/UTP,CDP/CTP (M00052)
* Deoxyribonucleotide biosynthesis, ADP/GDP/CDP/UDP => dATP/dGTP/dCTP/dUTP (M00053)
* Pyrimidine deoxyribonucleotide biosynthesis, UDP => dTTP (M00938)
